Oxidative phosphorylation - Daphnia pulicaria
KEGG pathway dpz00190
Organism: Daphnia pulicaria (Eukaryotes > Animals > other Arthropods > Crustaceans)
Genes are placed on KEGG's reference pathway by orthology. The organism may not use every step.
Class: Metabolism > Energy metabolism

[Reactions]
  Succinate + Quinone => Fumarate + Hydroquinone. Quinone + Succinate <=> Hydroquinone + Fumarate (R02164, EC 1.3.5.1). Catalysed by succinate dehydrogenase (ubiquinone) flavoprotein subunit: SdhA (124336133); succinate dehydrogenase (ubiquinone) iron-sulfur subunit: SdhB (124342804); succinate dehydrogenase (ubiquinone) cytochrome b560 subunit: 124343072, 124311451; succinate dehydrogenase (ubiquinone) membrane anchor subunit: SdhD (124337985).
  Ubiquinone + NADH + H+ => Ubiquinol + NAD+. Ubiquinone + NADH + H+ + 4 H+ <=> Ubiquinol + NAD+ + 4 H+ (R11945, EC 7.1.1.2). Catalysed by NADH-ubiquinone oxidoreductase chain 1: 124311800; NADH dehydrogenase (ubiquinone) Fe-S protein 1: ND-75 (124348890); NADH dehydrogenase (ubiquinone) Fe-S protein 2: 124328520, 124340517; NADH dehydrogenase (ubiquinone) Fe-S protein 3: ND-30 (124337539); NADH dehydrogenase (ubiquinone) Fe-S protein 7: 124327294; NADH dehydrogenase (ubiquinone) Fe-S protein 8: ND-23 (124315609); NADH dehydrogenase (ubiquinone) flavoprotein 1: ND-51 (124320551); NADH dehydrogenase (ubiquinone) flavoprotein 2: ND-24 (124328248).
  Ubiquinone + Succinate <=> Ubiquinol + Fumarate (R13223, EC 1.3.5.1). Catalysed by succinate dehydrogenase (ubiquinone) flavoprotein subunit: SdhA; succinate dehydrogenase (ubiquinone) iron-sulfur subunit: SdhB.

[Other genes on the map]
  ND-18 (124336964): NADH dehydrogenase [ubiquinone] iron-sulfur protein 4, mitochondrial-like isoform X1 [K03937]
  ND-13A (124314375): NADH dehydrogenase [ubiquinone] iron-sulfur protein 6, mitochondrial-like [K03939]
  ND-B8 (124314299): NADH dehydrogenase [ubiquinone] 1 alpha subcomplex subunit 2-like [K03946]
  ND-MLRQ (124320750): cytochrome c oxidase subunit NDUFA4-like [K03948]
  ND-13B (124327446): NADH dehydrogenase [ubiquinone] 1 alpha subcomplex subunit 5-like [K03949]
  ND-B14 (124337987): NADH dehydrogenase [ubiquinone] 1 alpha subcomplex subunit 6-like [K03950]
  124342363: NADH dehydrogenase [ubiquinone] 1 alpha subcomplex subunit 7-like [K03951]
  ND-19 (124337494): NADH dehydrogenase [ubiquinone] 1 alpha subcomplex subunit 8-like [K03952]
  ND-39 (124341156): NADH dehydrogenase [ubiquinone] 1 alpha subcomplex subunit 9, mitochondrial-like [K03953]
  ND-42 (124340526): NADH dehydrogenase [ubiquinone] 1 alpha subcomplex subunit 10, mitochondrial-like [K03954]
  ND-ACP (124343359): acyl carrier protein, mitochondrial-like [K03955]
  ND-B17.2 (124341401): probable NADH dehydrogenase [ubiquinone] 1 alpha subcomplex subunit 12 [K11352]
  ND-B16.6 (124312183): NADH dehydrogenase [ubiquinone] 1 alpha subcomplex subunit 13-like [K11353]
  124349863: NADH dehydrogenase [ubiquinone] 1 beta subcomplex subunit 2, mitochondrial-like [K03958]
  ND-B12 (124336735): NADH dehydrogenase [ubiquinone] 1 beta subcomplex subunit 3-like [K03959]
  ND-B15 (124311163): uncharacterized protein LOC124311163 [K03960]
  ND-SGDH (124350036): NADH dehydrogenase [ubiquinone] 1 beta subcomplex subunit 5, mitochondrial-like isoform X1 [K03961]
  ND-B17 (124337079): uncharacterized protein LOC124337079 [K03962]
  ND-B18 (124335933): NADH dehydrogenase [ubiquinone] 1 beta subcomplex subunit 7-like [K03963]
  ND-ASHI (124311453): NADH dehydrogenase [ubiquinone] 1 beta subcomplex subunit 8, mitochondrial-like [K03964]
  ND-B22 (124341399): NADH dehydrogenase [ubiquinone] 1 beta subcomplex subunit 9-like [K03965]
  ND-PDSW (124341380): NADH dehydrogenase [ubiquinone] 1 beta subcomplex subunit 10-like [K03966]
  NP15.6 (124316569): uncharacterized protein LOC124316569 [K11351]
  ND-B14.5B (124341723): NADH dehydrogenase [ubiquinone] 1 subunit C2-like [K03968]
  RFeSP (124328762): cytochrome b-c1 complex subunit Rieske, mitochondrial-like [K00411; EC 7.1.1.8]
  Cyt-c1 (124314374): cytochrome c1, heme protein, mitochondrial-like [K00413]
  UQCR-C2 (124327463): cytochrome b-c1 complex subunit 2, mitochondrial-like [K00415]
  124350136: cytochrome b-c1 complex subunit 6, mitochondrial-like isoform X1 [K00416]
  124311518: cytochrome b-c1 complex subunit 7-like [K00417]
  UQCR-Q (124337571): cytochrome b-c1 complex subunit 8-like [K00418]
  Cox10 (124341162): protoheme IX farnesyltransferase, mitochondrial-like [K02257; EC 2.5.1.141]
  124314260: cytochrome c oxidase subunit 4 isoform 1, mitochondrial-like [K02263]
  COX5A (124350109): cytochrome c oxidase subunit 5A, mitochondrial-like [K02264]
  124341422: cytochrome c oxidase subunit 5B, mitochondrial-like [K02265]
  levy (124326654): cytochrome c oxidase subunit 6A1, mitochondrial-like [K02266]
  COX6B (124311539): cytochrome c oxidase subunit 6B1-like [K02267]
  Cox11 (124320843): cytochrome c oxidase assembly protein COX11, mitochondrial-like [K02258]
  124312197: cytochrome c oxidase assembly protein COX15 homolog [K02259; EC 1.17.99.9]
  124342271: cytochrome c-2 [K08738]
  blw (124348659): ATP synthase subunit alpha, mitochondrial-like [K02132]
  ATPsynbeta (124343224): ATP synthase subunit beta, mitochondrial [K02133; EC 7.1.2.2]
  ATPsyndelta (124350095): ATP synthase subunit delta, mitochondrial-like [K02134]
  124313362: ATP synthase subunit O, mitochondrial-like [K02137]
  124343424: ATP synthase subunit O, mitochondrial-like [K02137]
  124348676: ATP synthase subunit O, mitochondrial-like [K02137]
  ATPsynB (124313307): ATP synthase subunit b, mitochondrial-like [K02127]
  ATPsynC (124341414): ATP synthase lipid-binding protein, mitochondrial-like [K02128]
  124338346: ATP synthase subunit d, mitochondrial-like [K02138]
  124341442: ATP synthase subunit e, mitochondrial-like [K02129]
  124312690: ATP synthase subunit e, mitochondrial-like [K02129]
  ATPsynF (124343373): putative ATP synthase subunit f, mitochondrial [K02130]
  124336537: ATP synthase subunit g, mitochondrial-like [K02140]
  124341437: ATP synthase-coupling factor 6, mitochondrial-like [K02131]
  124343200: V-type proton ATPase catalytic subunit A [K02145; EC 7.1.2.2]
  Vha55 (124348975): V-type proton ATPase subunit B [K02147]
  Vha44 (124343278): V-type proton ATPase subunit C-like [K02148]
  124336424: V-type proton ATPase subunit D-like [K02149]
  124336427: V-type proton ATPase subunit D-like [K02149]
  124336428: V-type proton ATPase subunit D-like [K02149]
  Vha26 (124337152): V-type proton ATPase subunit E-like [K02150]
  Vha14-1 (124316592): V-type proton ATPase subunit F-like [K02151]
  Vha13 (124325324): V-type proton ATPase subunit G-like [K02152]
  Vha100-1 (124343974): V-type proton ATPase 116 kDa subunit a1-like isoform X1 [K02154]
  124336070: V-type proton ATPase 116 kDa subunit a1-like [K02154]
  124348598: V-type proton ATPase 16 kDa proteolipid subunit [K02155]
  VhaPPA1-1 (124343780): V-type proton ATPase 21 kDa proteolipid subunit-like [K03661]
  VhaAC39-1 (124343293): V-type proton ATPase subunit d 1 [K02146]
  124314895: V-type proton ATPase subunit e 1-like [K02153]
  124349695: V-type proton ATPase subunit S1-like [K03662]
  Nurf-38 (124338049): inorganic pyrophosphatase-like [K11726; EC 3.6.1.1]

[Modules complete in this genome]
  Succinate dehydrogenase (ubiquinone) (M00148)
